Canonical NF-kB pathway
Organism: Pan troglodytes. WikiPathways WP4562.
This pathway was inferred from Homo sapiens pathway WP4562.gpml (WP4562_r141034) with a 100.0% conversion rate.
Classified as: nuclear factor kappa B signaling pathway

The canonical NF-KB pathway is induced by the ligand-dependent activation of a variety of receptors. Stimulus-dependent activation of the IKK complex results in the phosphorylation and subsequent proteasomal degradation of IκBα and IκBε (NFKBIA and NFKBIE). This allows the nuclear translocation of transcriptionally active RelA/p50 (RELA, NFKB1) or c-Rel/p50 heterodimers (REL, NFKB1).

Steps of the pathway (the order is not curated; it follows the arrows of the diagram):
1. NFKB stimuli stimulates CHUK:IKBKB {P}:IKBKG complex
2. RELA:NFKBIA:REL:NFKB1:NFKBIE complex modifies RELA:NFKBIA {P}:REL:NFKB1:NFKBIE {P} complex (stimulated by CHUK:IKBKB {P}:IKBKG complex)
3. RELA:NFKBIA {P}:REL:NFKB1:NFKBIE {P} complex is converted to NFKBIA:NFKBIE complex
4. RELA:NFKBIA {P}:REL:NFKB1:NFKBIE {P} complex is converted to RELA:REL:NFKB1 complex
5. NFKBIA:NFKBIE complex is converted to degradation

Gene products (8): RELA, NFKBIA, REL, NFKB1, NFKBIE, CHUK, IKBKB, IKBKG

Diagram labels: Nucleus
References:
- Grondona P et al. (2018) NF-κB Activation in Lymphoid Malignancies: Genetics, Signaling, and Targeted Therapy. Biomedicines. PMID 29587428